A pathway in Mus musculus.

Interactions (the order is not curated; it follows the arrows of the diagram):
1. Contractile agonist -> Contractile receptor
2. Contractile receptor -> (Plcb1, Plcb2, Plcb3, Plcb4)
3. Contractile receptor -> [Calcium sensitization pathway]
4. (Plcb1, Plcb2, Plcb3, Plcb4) -> IP3
5. IP3 -> [Calcium dependent pathway]
6. [Calcium sensitization pathway] -> (Myl1, Myl2, Myl3, Myl4)
7. (Myl1, Myl2, Myl3, Myl4) -> (Myl1 {P}, Myl2 {P}, Myl3 {P}, Myl4 {P})
8. (Myl1 {P}, Myl2 {P}, Myl3 {P}, Myl4 {P}) -> (Myl1, Myl2, Myl3, Myl4) (promoted by [Calcium dependent pathway])
9. (Myl1 {P}, Myl2 {P}, Myl3 {P}, Myl4 {P}) -> Bronchoconstriction
10. Albuterol -> Adrb2
11. Adrb2 binds Gnas
12. Gnas -> ATP
13. ATP -> cAMP
14. cAMP -> PRKACA:Prkacb:Prkar1a:Prkar1b complex
15. cAMP -> Prkar1b:Prkaca:Prkacb:Prkar2a complex
16. PRKACA:Prkacb:Prkar1a:Prkar1b complex -| [Calcium sensitization pathway]
17. PRKACA:Prkacb:Prkar1a:Prkar1b complex -> Creb1
18. PRKACA:Prkacb:Prkar1a:Prkar1b complex -| Bronchoconstriction
19. Creb1 -> (Creb1, GRE)
20. Creb1 -> Creb1 [nucleus]
21. Prkar1b:Prkaca:Prkacb:Prkar2a complex -| [Calcium sensitization pathway]
22. Prkar1b:Prkaca:Prkacb:Prkar2a complex -> Creb1
23. Prkar1b:Prkaca:Prkacb:Prkar2a complex -| Bronchoconstriction
24. Budesonide -> Nr3c1
25. Nr3c1 -> GRE [nucleus]
26. (Adcy1, Adcy2, Adcy3, Adcy4, Adcy5, Adcy6, Adcy7, Adcy8, Adcy9) binds Gnas

Genes and proteins (26): Adrb2, Myl1, Myl2, Myl3, Myl4, Plcb1, Plcb2, Adcy1, Nr3c1, Creb1, Adcy2, Adcy3, Adcy4, Adcy5, Adcy6, Adcy7, Adcy8, Adcy9, Prkaca, Prkacb, Prkar1a, Prkar1b, Prkar2a, Plcb3, Plcb4, Gnas

Metabolites: cAMP, Contractile agonist, Albuterol, Budesonide, IP3, ATP

This is the pathway: Albuterol and budesonide therapy for asthma
Organism: Mus musculus. WikiPathways WP5503.
This pathway was inferred from Homo sapiens pathway WP5503.gpml (WP5503_r140862) with a 94.0% conversion rate.
Classified as: asthma pathway; bronchial smooth muscle cell; asthma; drug pathway

"A model for the molecular synergy between β2-agonists and GCs in modulating airway inflammation and bronchoconstriction in asthma. Glucocorticoids mediate their cellular responses by activating cytosolic GRα or mGR. The genomic effects of GCs modulate gene expression, which can typically take hours to occur. In contrast, GCs can also have nongenomic effects, which occur immediately or within minutes. GCs can also enhance cAMP generation induced by β2-agonists that can then inhibit a variety of procontractile signaling events to reverse bronchoconstriction."  From Figure 1 in https://www.sciencedirect.com/science/article/pii/S2213219824001454.

Linked pathways: Calcium sensitization pathway; Calcium dependent pathway
Diagram labels: Adenylate cyclase; Membrane-associated glucocorticoid receptor (mGR); Phospholipase C-beta; Airway smooth muscle cell; Glucocorticoid receptor alpha (Gra); PKA; PKA type I; Myosin light chain (MLC); Glucocorticoid response element; Mainly in cytosol; PKA type II; Nucleus; Mainly bound to membranes and microtubules
References:
- Panettieri RA Jr et al. (2024) The Use of Albuterol/Budesonide as Reliever Therapy to Reduce Asthma Exacerbations. J Allergy Clin Immunol Pract. PMID 38316182